Thiamine metabolism - Pengzhenrongella sicca
KEGG pathway psic00730
Organism: Pengzhenrongella sicca (Prokaryotes > Bacteria > Actinomycetota > Pengzhenrongella)
Projected from a reference pathway through KEGG orthologs, so not all of it need apply to this organism.
Class: Metabolism > Metabolism of cofactors and vitamins

[Thiamine salvage pathway, HMP/HET => TMP (module M00899, complete in this genome)]
1) 5-(2-Hydroxyethyl)-4-methylthiazole => 4-Methyl-5-(2-phosphooxyethyl)thiazole. ATP + 5-(2-Hydroxyethyl)-4-methylthiazole <=> ADP + 4-Methyl-5-(2-phosphooxyethyl)thiazole (R04448, EC 2.7.1.50). Catalysed by hydroxyethylthiazole kinase: thiM (J4E96_10825).
2) New starting compound: 4-Amino-5-hydroxymethyl-2-methylpyrimidine => 4-Amino-2-methyl-5-(phosphooxymethyl)pyrimidine. ATP + 4-Amino-5-hydroxymethyl-2-methylpyrimidine <=> ADP + 4-Amino-2-methyl-5-(phosphooxymethyl)pyrimidine (R03471, EC 2.7.1.49). Catalysed by hydroxymethylpyrimidine/phosphomethylpyrimidine kinase: thiD (J4E96_10835).
3) 4-Amino-2-methyl-5-(phosphooxymethyl)pyrimidine => 4-Amino-5-hydroxymethyl-2-methylpyrimidine diphosphate. ATP + 4-Amino-2-methyl-5-(phosphooxymethyl)pyrimidine <=> ADP + 4-Amino-5-hydroxymethyl-2-methylpyrimidine diphosphate (R04509, EC 2.7.4.7). Catalysed by hydroxymethylpyrimidine/phosphomethylpyrimidine kinase: thiD.
4) 4-Amino-5-hydroxymethyl-2-methylpyrimidine diphosphate + 4-Methyl-5-(2-phosphooxyethyl)thiazole => Thiamin monophosphate. 4-Amino-5-hydroxymethyl-2-methylpyrimidine diphosphate + 4-Methyl-5-(2-phosphooxyethyl)thiazole <=> Diphosphate + Thiamin monophosphate (R03223, EC 2.5.1.3). Catalysed by thiamine-phosphate pyrophosphorylase: thiE (J4E96_10830).

[Thiamine biosynthesis, archaea, AIR (+ NAD+) => TMP/TPP (module M00896, partly present)]
1) Glycine + NAD+ => ADP-5-ethyl-4-methylthiazole-2-carboxylate. Reaction R12026. No gene is listed for this step.
2) ADP-5-ethyl-4-methylthiazole-2-carboxylate => 2-(2-Carboxy-4-methylthiazol-5-yl)ethyl phosphate. Reaction R10711. No gene is listed for this step.
3) New starting compound: Aminoimidazole ribotide => 4-Amino-2-methyl-5-(phosphooxymethyl)pyrimidine. Reaction R03472. No gene is listed for this step.
4) 4-Amino-2-methyl-5-(phosphooxymethyl)pyrimidine => 4-Amino-5-hydroxymethyl-2-methylpyrimidine diphosphate. Reaction R04509 (thiD), as in step 3 of module M00899.
5) 4-Amino-5-hydroxymethyl-2-methylpyrimidine diphosphate + 2-(2-Carboxy-4-methylthiazol-5-yl)ethyl phosphate => Thiamin monophosphate. 4-Amino-5-hydroxymethyl-2-methylpyrimidine diphosphate + 2-(2-Carboxy-4-methylthiazol-5-yl)ethyl phosphate <=> Thiamin monophosphate + Diphosphate + CO2 (R10712, EC 2.5.1.3). Catalysed by thiamine-phosphate pyrophosphorylase: thiE.
6) Thiamin monophosphate => Thiamin diphosphate. ATP + Thiamin monophosphate <=> ADP + Thiamin diphosphate (R00617, EC 2.7.4.16). Catalysed by thiamine-monophosphate kinase: J4E96_15050.

[Further reactions]
* Thiamin monophosphate => Thiamine. Thiamin monophosphate + H2O <=> Thiamine + Orthophosphate (R02135, EC 3.1.3.1, 3.1.3.100). Catalysed by alkaline phosphatase: J4E96_12845; ribosome biogenesis GTPase / thiamine phosphate phosphatase: rsgA (J4E96_00975), rsgA (J4E96_04635).
* Thiamin diphosphate => Thiamin monophosphate. Thiamin diphosphate + H2O <=> Thiamin monophosphate + Orthophosphate (R00615, EC 3.6.1.-). Catalysed by ribosome biogenesis GTPase / thiamine phosphate phosphatase: rsgA.
* Thiamin diphosphate => Thiamin triphosphate. Thiamin diphosphate + ADP <=> Thiamin triphosphate + AMP (R11319, EC 2.7.4.3). Catalysed by adenylate kinase: J4E96_17445.
* D-Glyceraldehyde 3-phosphate + Pyruvate => 1-Deoxy-D-xylulose 5-phosphate. Pyruvate + D-Glyceraldehyde 3-phosphate <=> 1-Deoxy-D-xylulose 5-phosphate + CO2 (R05636, EC 2.2.1.7). Catalysed by 1-deoxy-D-xylulose-5-phosphate synthase: J4E96_13130.
* [Enzyme]-cysteine + L-Cysteine => [Enzyme]-S-sulfanylcysteine. [Enzyme]-cysteine + L-Cysteine <=> [Enzyme]-S-sulfanylcysteine + L-Alanine (R07460, EC 2.8.1.7). Catalysed by cysteine desulfurase: J4E96_13475, J4E96_15405.

[Modules complete in this genome]
* Thiamine salvage pathway, HMP/HET => TMP (M00899)
